Tyrosine metabolism - Mesorhizobium japonicum MAFF 303099
KEGG pathway mlo00350
Organism: Mesorhizobium japonicum MAFF 303099 (Prokaryotes > Bacteria > Alphaproteobacteria > Mesorhizobium)
Derived from the reference map by orthology, which does not show that the pathway is active here.
Class: Metabolism > Amino acid metabolism

## Tyrosine degradation, tyrosine => homogentisate (module M00044, partly present)
(1) L-Tyrosine <=> 3-(4-Hydroxyphenyl)pyruvate. L-Tyrosine + 2-Oxoglutarate <=> 3-(4-Hydroxyphenyl)pyruvate + L-Glutamate (R00734, EC 2.6.1.1, 2.6.1.9). Catalysed by aspartate aminotransferase: mlr2541, mlr5883; aspartate aminotransferase: mll0405; histidinol-phosphate aminotransferase: mll3536, histidinol-phosphate aminotransferase (mll7105), mll7737, mlr5786.
(2) 3-(4-Hydroxyphenyl)pyruvate => Homogentisate. 3-(4-Hydroxyphenyl)pyruvate + Oxygen <=> Homogentisate + CO2 (R02521, EC 1.13.11.27). Catalysed by 4-hydroxyphenylpyruvate dioxygenase: mll8309.
(3) Homogentisate => 4-Maleylacetoacetate. Homogentisate + Oxygen <=> 4-Maleylacetoacetate (R02519, EC 1.13.11.5). Catalysed by homogentisate 1,2-dioxygenase: mlr8303.
(4) 4-Maleylacetoacetate <=> 4-Fumarylacetoacetate (R03181, EC 5.2.1.2). Catalysed by maleylacetoacetate isomerase: mlr1135.
(5) 4-Fumarylacetoacetate => Acetoacetate + Fumarate. Acetoacetate + Fumarate <=> 4-Fumarylacetoacetate + H2O (R01364, EC 3.7.1.2). Catalysed by fumarylacetoacetate (FAA) hydrolase: mlr8306.

## Further reactions
3,4-Dihydroxy-L-phenylalanine => Dopamine. 3,4-Dihydroxy-L-phenylalanine <=> Dopamine + CO2 (R02080, EC 4.1.1.28). Catalysed by aromatic-L-amino-acid/L-tryptophan decarboxylase: mll0712, mlr4653.
3,4-Dihydroxyphenylacetate => Homovanillate. S-Adenosyl-L-methionine + 3,4-Dihydroxyphenylacetate <=> S-Adenosyl-L-homocysteine + Homovanillate (R03304, EC 2.1.1.6). Catalysed by catechol O-methyltransferase: mlr0279.
L-Tyrosine => Tyramine. L-Tyrosine <=> Tyramine + CO2 (R00736, EC 4.1.1.28). Catalysed by aromatic-L-amino-acid/L-tryptophan decarboxylase: mll0712, mlr4653.
Tyramine => 4-Hydroxyphenylacetaldehyde. Tyramine + H2O + Oxygen <=> 4-Hydroxyphenylacetaldehyde + Ammonia + Hydrogen peroxide (R02382, EC 1.4.3.21, 1.4.3.4). Catalysed by monoamine oxidase: mll3668; primary-amine oxidase: mll6250.
3-Fumarylpyruvate => Pyruvate + Fumarate. 3-Fumarylpyruvate + H2O <=> Fumarate + Pyruvate (R01085, EC 3.7.1.20). Catalysed by fumarylpyruvate hydrolase: mlr1134.
2,4-Dihydroxyhept-2-enedioate => Succinate semialdehyde. Succinate semialdehyde + Pyruvate <=> 2,4-Dihydroxyhept-2-enedioate (R01647, EC 4.1.2.52). Catalysed by 4-hydroxy-2-oxoheptanedioate aldolase: mll5426, mlr0073.
Succinate semialdehyde => Succinate. Succinate semialdehyde + NAD+ + H2O <=> Succinate + NADH + H+ (R00713, EC 1.2.1.16). Catalysed by succinate-semialdehyde dehydrogenase / glutarate-semialdehyde dehydrogenase: mll1168, mll5719, mll5809, mll6153, mll7043, mlr6098.
Succinate semialdehyde => Succinate. Succinate semialdehyde + NADP+ + H2O <=> Succinate + NADPH + H+ (R00714, EC 1.2.1.16, 1.2.1.79). Catalysed by succinate-semialdehyde dehydrogenase / glutarate-semialdehyde dehydrogenase: mll1168, mll5719, mll5809, mll6153, mll7043, mlr6098.
Dopamine => 3,4-Dihydroxyphenylacetaldehyde. Dopamine + H2O + Oxygen <=> 3,4-Dihydroxyphenylacetaldehyde + Ammonia + Hydrogen peroxide (R04300, EC 1.4.3.21, 1.4.3.4). Catalysed by monoamine oxidase: mll3668; primary-amine oxidase: mll6250.
Dopamine => 3-Methoxytyramine. S-Adenosyl-L-methionine + Dopamine <=> S-Adenosyl-L-homocysteine + 3-Methoxytyramine (R04301, EC 2.1.1.6). Catalysed by catechol O-methyltransferase: mlr0279.
3-Methoxytyramine => 3-Methoxy-4-hydroxyphenylacetaldehyde. 3-Methoxytyramine + H2O + Oxygen <=> 3-Methoxy-4-hydroxyphenylacetaldehyde + Hydrogen peroxide + Ammonia (R04890, EC 1.4.3.4). Catalysed by monoamine oxidase: mll3668.
L-Noradrenaline => 3,4-Dihydroxymandelaldehyde. L-Noradrenaline + H2O + Oxygen <=> 3,4-Dihydroxymandelaldehyde + Ammonia + Hydrogen peroxide (R02532, EC 1.4.3.4). Catalysed by monoamine oxidase: mll3668.
3,4-Dihydroxymandelate <=> 3-Methoxy-4-hydroxymandelate. S-Adenosyl-L-methionine + 3,4-Dihydroxymandelate <=> S-Adenosyl-L-homocysteine + 3-Methoxy-4-hydroxymandelate (R04887, EC 2.1.1.6). Catalysed by catechol O-methyltransferase: mlr0279.
L-Noradrenaline => L-Normetanephrine. S-Adenosyl-L-methionine + L-Noradrenaline <=> S-Adenosyl-L-homocysteine + L-Normetanephrine (R02534, EC 2.1.1.6). Catalysed by catechol O-methyltransferase: mlr0279.
L-Normetanephrine => 3-Methoxy-4-hydroxyphenylglycolaldehyde. L-Normetanephrine + H2O + Oxygen <=> 3-Methoxy-4-hydroxyphenylglycolaldehyde + Ammonia + Hydrogen peroxide (R04893, EC 1.4.3.4). Catalysed by monoamine oxidase: mll3668.
L-Adrenaline => 3,4-Dihydroxymandelaldehyde. L-Adrenaline + H2O + Oxygen <=> 3,4-Dihydroxymandelaldehyde + Methylamine + Hydrogen peroxide (R02919, EC 1.4.3.4). Catalysed by monoamine oxidase: mll3668.
L-Adrenaline => L-Metanephrine. S-Adenosyl-L-methionine + L-Adrenaline <=> S-Adenosyl-L-homocysteine + L-Metanephrine (R02920, EC 2.1.1.6). Catalysed by catechol O-methyltransferase: mlr0279.
L-Metanephrine => 3-Methoxy-4-hydroxyphenylglycolaldehyde. L-Metanephrine + H2O + Oxygen <=> 3-Methoxy-4-hydroxyphenylglycolaldehyde + Hydrogen peroxide + Methylamine (R04894, EC 1.4.3.4). Catalysed by monoamine oxidase: mll3668.
(R)-3-(4-Hydroxyphenyl)lactate <=> 3-(4-Hydroxyphenyl)pyruvate. (R)-3-(4-Hydroxyphenyl)lactate + NAD+ <=> 3-(4-Hydroxyphenyl)pyruvate + NADH + H+ (R03337, EC 1.1.1.237). Catalysed by hydroxycarboxylate dehydrogenase B: mlr9117.
(R)-3-(4-Hydroxyphenyl)lactate <=> 3-(4-Hydroxyphenyl)pyruvate. (R)-3-(4-Hydroxyphenyl)lactate + NADP+ <=> 3-(4-Hydroxyphenyl)pyruvate + NADPH + H+ (R03339, EC 1.1.1.237). Catalysed by hydroxycarboxylate dehydrogenase B: mlr9117.
3,4-Dihydroxyphenylethyleneglycol <=> 3,4-Dihydroxymandelaldehyde. 3,4-Dihydroxyphenylethyleneglycol + NAD+ <=> 3,4-Dihydroxymandelaldehyde + NADH + H+ (R04880, EC 1.1.1.1). Catalysed by alcohol dehydrogenase: mlr1136; S-(hydroxymethyl)glutathione dehydrogenase / alcohol dehydrogenase: mlr0872.
3,4-Dihydroxyphenylethyleneglycol => 3-Methoxy-4-hydroxyphenylethyleneglycol. S-Adenosyl-L-methionine + 3,4-Dihydroxyphenylethyleneglycol <=> S-Adenosyl-L-homocysteine + 3-Methoxy-4-hydroxyphenylethyleneglycol (R04881, EC 2.1.1.6). Catalysed by catechol O-methyltransferase: mlr0279.
